Solute transport > carrier-mediated transport > APC superfamily > AAAP family > proline transporter (ProT)
Elaeis guineensis, MapMan bin assignment (PLAZA 5.0)

Identifier: 24.2.3.4.3
Parent bin: Solute transport > carrier-mediated transport > APC superfamily > AAAP family

Genes assigned to this bin (5):
p5.00_sc00020_p0242, p5.00_sc00084_p0075, p5.00_sc00130_p0053, p5.00_sc00130_p0054, p5.00_sc00245_p0010
